A KEGG organism pathway
Organism: Actinobaculum sp. 313 (Prokaryotes > Bacteria > Actinomycetota > Actinobaculum)
The steps and any description are KEGG's general ones. This genome's genes are matched to them by orthology.

[Genes]
* DDD63_05045: ribonuclease E/G [K08300; EC 3.1.26.12]
* DDD63_07580: polyribonucleotide nucleotidyltransferase [K00962; EC 2.7.7.8]
* DDD63_05725: DNA helicase [K05592; EC 5.6.2.7]
* DDD63_09255: transcription termination factor Rho [K03628]
* DDD63_07555: RNase J family beta-CASP ribonuclease [K12574; EC 3.1.-.-]
* DDD63_04410: 6-phosphofructokinase [K00850; EC 2.7.1.11]
* DDD63_10885: molecular chaperone DnaK [K04043]
* groL (DDD63_01520): chaperonin GroEL [K04077; EC 5.6.1.7]
* DDD63_10155: RNA degradosome polyphosphate kinase [K00937; EC 2.7.4.1]

Name of this pathway: RNA degradation - Actinobaculum sp. 313
KEGG pathway actt03018
Class: Genetic Information Processing > Folding, sorting and degradation
